Vesicle trafficking > exocytic trafficking > exocytosis regulation > regulatory protein (SCAMP)
Anthoceros agrestis, MapMan bin assignment (PLAZA 5.0)

Identifier: 22.5.2.2
Parent bin: Vesicle trafficking > exocytic trafficking > exocytosis regulation

Genes assigned to this bin (1):
- AagrBONN_evm.TU.Sc2ySwM_344.1263
